Carbon fixation pathways in prokaryotes - Nostoc sphaeroides
KEGG pathway nsh00720
Organism: Nostoc sphaeroides (Prokaryotes > Bacteria > Cyanobacteriota > Nostoc)
Genes are placed on KEGG's reference pathway by orthology. The organism may not use every step.
Class: Metabolism > Energy metabolism

[Reductive citrate cycle (Arnon-Buchanan cycle) (module M00173, partly present)]
1) Acetyl-CoA => Pyruvate. 2 Reduced ferredoxin + Acetyl-CoA + CO2 + 2 H+ <=> 2 Oxidized ferredoxin + Pyruvate + CoA (R01196, EC 1.2.7.1). Catalysed by pyruvate-ferredoxin/flavodoxin oxidoreductase: GXM_06660. Alternatively: Pyruvate + CoA + Oxidized flavodoxin <=> Acetyl-CoA + CO2 + Reduced flavodoxin (R10866, EC 1.2.8.1). Catalysed by pyruvate-ferredoxin/flavodoxin oxidoreductase: GXM_06660.
2) Pyruvate => Phosphoenolpyruvate. ATP + Pyruvate + H2O <=> AMP + Phosphoenolpyruvate + Orthophosphate (R00199, EC 2.7.9.2). Catalysed by pyruvate, water dikinase: GXM_00535, GXM_08173, GXM_04383, GXM_09283, GXM_01226.
3) Phosphoenolpyruvate => Oxaloacetate. Orthophosphate + Oxaloacetate <=> H2O + Phosphoenolpyruvate + CO2 (R00345, EC 4.1.1.31). Catalysed by phosphoenolpyruvate carboxylase: GXM_05344.
4) Oxaloacetate => (S)-Malate. (S)-Malate + NAD+ <=> Oxaloacetate + NADH + H+ (R00342, EC 1.1.1.37). Catalysed by malate dehydrogenase: GXM_03135.
5) (S)-Malate <=> Fumarate. Reaction R01082. No gene is listed for this step.
6) Fumarate <=> Succinate. Quinone + Succinate <=> Hydroquinone + Fumarate (R02164, EC 1.3.5.1). Catalysed by succinate dehydrogenase flavoprotein subunit: GXM_04854; succinate dehydrogenase iron-sulfur subunit: GXM_01366; succinate dehydrogenase cytochrome b subunit: GXM_04625.
7) Succinate => Succinyl-CoA. ATP + Succinate + CoA <=> ADP + Orthophosphate + Succinyl-CoA (R00405, EC 6.2.1.5). Catalysed by succinyl-CoA synthetase alpha subunit: GXM_00585; succinyl-CoA synthetase beta subunit: GXM_00584.
8) Succinyl-CoA => 2-Oxoglutarate. Reaction R01197. No gene is listed for this step.
9) 2-Oxoglutarate => Isocitrate. Isocitrate + NADP+ <=> 2-Oxoglutarate + CO2 + NADPH + H+ (R00267, EC 1.1.1.42). Catalysed by isocitrate dehydrogenase: GXM_05420.
10) Isocitrate => cis-Aconitate. Isocitrate <=> cis-Aconitate + H2O (R01900, EC 4.2.1.3). Catalysed by aconitate hydratase 2 / 2-methylisocitrate dehydratase: GXM_00481.
11) cis-Aconitate => Citrate. Citrate <=> cis-Aconitate + H2O (R01325, EC 4.2.1.3). Catalysed by aconitate hydratase 2 / 2-methylisocitrate dehydratase: GXM_00481.
12) Citrate => (3S)-Citryl-CoA. Reaction R01322. No gene is listed for this step.
13) (3S)-Citryl-CoA => Oxaloacetate + Acetyl-CoA. Reaction R00354. No gene is listed for this step.

[Further reactions]
Acetyl-CoA => Malonyl-CoA. ATP + Acetyl-CoA + HCO3- <=> ADP + Orthophosphate + Malonyl-CoA (R00742, EC 6.4.1.2). Catalysed by acetyl-CoA carboxylase, biotin carboxylase subunit: GXM_01373; acetyl-CoA carboxylase carboxyl transferase subunit alpha: GXM_04005; acetyl-CoA carboxylase carboxyl transferase subunit beta: GXM_04895; acetyl-CoA carboxylase biotin carboxyl carrier protein: GXM_00765.
10-Formyltetrahydrofolate => 5,10-Methenyltetrahydrofolate. 5,10-Methenyltetrahydrofolate + H2O <=> 10-Formyltetrahydrofolate + H+ (R01655, EC 3.5.4.9). Catalysed by methylenetetrahydrofolate dehydrogenase (NADP+) / methenyltetrahydrofolate cyclohydrolase: GXM_02089, GXM_07314.
5,10-Methenyltetrahydrofolate => 5,10-Methylenetetrahydrofolate. 5,10-Methylenetetrahydrofolate + NADP+ <=> 5,10-Methenyltetrahydrofolate + NADPH (R01220, EC 1.5.1.5). Catalysed by methylenetetrahydrofolate dehydrogenase (NADP+) / methenyltetrahydrofolate cyclohydrolase: GXM_02089, GXM_07314.
5,10-Methylenetetrahydrofolate => 5-Methyltetrahydrofolate. 5-Methyltetrahydrofolate + NAD+ <=> 5,10-Methylenetetrahydrofolate + NADH + H+ (R07168, EC 1.5.1.54). Catalysed by methylenetetrahydrofolate reductase (NADH): GXM_01112.
Acetyl phosphate <=> Acetate. ATP + Acetate <=> ADP + Acetyl phosphate (R00315, EC 2.7.2.1). Catalysed by acetate kinase: GXM_03285.
Acetate => Acetyl-CoA. ATP + Acetate + CoA <=> AMP + Diphosphate + Acetyl-CoA (R00235, EC 6.2.1.1). Catalysed by acetyl-CoA synthetase: GXM_01555.
